L-valine biosynthesis in Achromobacter anxifer

Class: Amino-acid biosynthesis. Proteins placed by automatic annotation (unreviewed entries).

Sub-pathway: L-valine from pyruvate
Step 1 of 4: acetolactate synthase (EC 2.2.1.6). Genes: ilvI_2 (LMG26858_00376, A0A6S7BZW6), ilvI_1 (LMG26858_00085, A0A6S7C3R9), ilvH (LMG26858_00084, A0A6S7CR22)
  2 pyruvate + H(+) = (2S)-2-acetolactate + CO2 [RHEA:25249]
Step 2 of 4: ketol-acid reductoisomerase (NADP(+)) (EC 1.1.1.86); ketol-acid reductoisomerase [NAD(P)(+)] (EC 1.1.1.383). Genes: ilvC (LMG26858_00083, A0A6S7BUF1)
  (2R)-2,3-dihydroxy-3-methylbutanoate + NADP(+) = (2S)-2-acetolactate + NADPH + H(+) [RHEA:22068]
  (2R,3R)-2,3-dihydroxy-3-methylpentanoate + NADP(+) = (S)-2-ethyl-2-hydroxy-3-oxobutanoate + NADPH + H(+) [RHEA:13493]
Step 3 of 4: dihydroxy-acid dehydratase (EC 4.2.1.9). Genes: ilvD_4 (LMG26858_05201, A0A6S7ERI4)
  (2R)-2,3-dihydroxy-3-methylbutanoate = 3-methyl-2-oxobutanoate + H2O [RHEA:24809]
  (2R,3R)-2,3-dihydroxy-3-methylpentanoate = (S)-3-methyl-2-oxopentanoate + H2O [RHEA:27694]
Step 3 of 4: dihydroxy-acid dehydratase (EC 4.2.1.9). Genes: ilvD_2 (LMG26858_02684, A0A6S7CYT6), ilvD_3 (LMG26858_03231, A0A6S7DRT2)
  (2R,3R)-2,3-dihydroxy-3-methylpentanoate = (S)-3-methyl-2-oxopentanoate + H2O [RHEA:27694]
  (2R)-2,3-dihydroxy-3-methylbutanoate = 3-methyl-2-oxobutanoate + H2O [RHEA:24809]
Step 4 of 4: branched-chain-amino-acid transaminase (EC 2.6.1.42). Genes: ilvE_1 (LMG26858_00216, A0A6S7CV57)
  L-leucine + 2-oxoglutarate = 4-methyl-2-oxopentanoate + L-glutamate [RHEA:18321]
  L-isoleucine + 2-oxoglutarate = (S)-3-methyl-2-oxopentanoate + L-glutamate [RHEA:24801]
  L-valine + 2-oxoglutarate = 3-methyl-2-oxobutanoate + L-glutamate [RHEA:24813]
Step 4 of 4: branched-chain-amino-acid transaminase (EC 2.6.1.42). Genes: ilvE_2 (LMG26858_04555, A0A6S7EFR5)
  L-isoleucine + 2-oxoglutarate = (S)-3-methyl-2-oxopentanoate + L-glutamate [RHEA:24801]
  L-valine + 2-oxoglutarate = 3-methyl-2-oxobutanoate + L-glutamate [RHEA:24813]
  L-leucine + 2-oxoglutarate = 4-methyl-2-oxopentanoate + L-glutamate [RHEA:18321]
